Ubiquinone and other terpenoid-quinone biosynthesis in Leclercia adecarboxylata ATCC 23216 NBRC 102595
Subsystem of AGORA2 Leclercia adecarboxylata ATCC 23216 NBRC 102595, a genome-scale metabolic model of Leclercia adecarboxylata ATCC 23216 NBRC 102595, version 2.01. It holds 22 reactions and 17 genes.
Reactions are grouped by the subsystem they have in other AGORA2 strains.

- 2-Octaprenyl-3-methyl-6-methoxy-1,4-benzoquinone + NADPH + O2 => H2O + NADP+ + 2-Octaprenyl-3-methyl-5-hydroxy-6-methoxy-1,4-benzoquinone in the cytoplasm. oxidoreductase (EC 1.14.13.-), encoded by GLAD_RS05300.
- S-Adenosyl-L-methionine + 2-Octaprenyl-3-methyl-5-hydroxy-6-methoxy-1,4-benzoquinone <=> S-Adenosyl-L-homocysteine + Ubiquinone-8 in the cytoplasm. 3-demethylubiquinone-9 3-o-methyltransferase (EC 2.1.1.64), encoded by GLAD_RS17930.
- chorismate => 4-hydroxybenzoate + Pyruvate in the cytoplasm. Chorismate pyruvate lyase (EC 4.1.3.40), encoded by GLAD_RS09735.
- 4-hydroxybenzoate + all-trans-Octaprenyl diphosphate => 3-Octaprenyl-4-hydroxybenzoate + Diphosphate in the cytoplasm. Hydroxybenzoate octaprenyltransferase (EC 2.5.1.39), encoded by GLAD_RS09730.
- 3-Octaprenyl-4-hydroxybenzoate + H+ => 2-Octaprenylphenol + CO2 in the cytoplasm. Octaprenyl-hydroxybenzoate decarboxylase (EC 4.1.1.-), encoded by GLAD_RS06750 or GLAD_RS11930 or GLAD_RS06745 or GLAD_RS17655.
- 2-Octaprenylphenol + H+ + NADPH + O2 => 2-Octaprenyl-6-hydroxyphenol + H2O + NADP+ in the cytoplasm. R04987 (EC 1.14.13.-), encoded by GLAD_RS11900.
- 2-Octaprenyl-6-hydroxyphenol + S-Adenosyl-L-methionine => 2-Octaprenyl-6-methoxyphenol + S-Adenosyl-L-homocysteine + H+ in the cytoplasm. 2-octaprenyl-6-hydroxyphenol methylase (EC 2.1.1.222, 2.1.1.64), encoded by GLAD_RS17930.
- 2-Octaprenyl-6-methoxyphenol + O2 => 2-Octaprenyl-6-methoxy-1,4-benzoquinone + H2O in the cytoplasm. 2-octaprenyl-6-methoxyphenol hydroxylase (EC 1.14.13.-), encoded by GLAD_RS15160.
- 2-Octaprenyl-6-methoxyphenol + 2 ATP + 3 H2O + NAD+ => 2-Octaprenyl-6-methoxy-1,4-benzoquinol + 2 ADP + 3 H+ + NADH + 2 phosphate in the cytoplasm. 2-octaprenyl-6-methoxyphenol hydroxylase (anaerobic) (EC 1.14.13.-), no gene assigned.
- 2-Octaprenyl-6-methoxy-1,4-benzoquinol + S-Adenosyl-L-methionine => 2-Octaprenyl-3-methyl-6-methoxy- 1,4-benzoquinol + S-Adenosyl-L-homocysteine + H+ in the cytoplasm. 2-Octaprenyl-6-methoxy-benzoquinol methylase (EC 2.1.1.201), no gene assigned.
- 2-Octaprenyl-3-methyl-6-methoxy- 1,4-benzoquinol + 2 ATP + 3 H2O + NAD+ => 2-Octaprenyl-3-methyl-5-hydroxy-6-methoxy-1,4-benzoquinol + 2 ADP + 3 H+ + NADH + 2 phosphate in the cytoplasm. 2-Octaprenyl-3-methyl-6-methoxy-1,4-benzoquinol hydroxylase (anaerobic) (EC 1.14.13.-), no gene assigned.
- 2-Octaprenyl-3-methyl-5-hydroxy-6-methoxy-1,4-benzoquinol + S-Adenosyl-L-methionine => S-Adenosyl-L-homocysteine + H+ + Ubiquinol-8 in the cytoplasm. 3-Dimethylubiquinonol 3-methyltransferase (EC 2.1.1.64), no gene assigned.
- 2-Octaprenylphenol + 2 ATP + 3 H2O + NAD+ => 2-Octaprenyl-6-hydroxyphenol + 2 ADP + 3 H+ + NADH + 2 phosphate in the cytoplasm. 2-Octaprenylphenol hydroxylase (anaerobic), no gene assigned.
- chorismate <=> Isochorismate in the cytoplasm. isochorismate synthase (EC 5.4.99.6), encoded by GLAD_RS17850 or GLAD_RS05605 or GLAD_RS17850.
- 2-Oxoglutarate + H+ + Isochorismate => 2-Succinyl-5-enolpyruvyl-6-hydroxy-3-cyclohexene-1-carboxylate + CO2 in the cytoplasm. 2-succinyl-5-enolpyruvyl-6-hydroxy-3-cyclohexene-1-carboxylic-acid synthase (EC 2.2.1.9), encoded by GLAD_RS17855.
- 2-Succinyl-5-enolpyruvyl-6-hydroxy-3-cyclohexene-1-carboxylate => 2-Succinyl-6-hydroxy-2,4-cyclohexadiene-1-carboxylate + Pyruvate in the cytoplasm. 2-succinyl-6-hydroxy-2,4-cyclohexadiene-1-carboxylate synthase (EC 4.2.99.20), encoded by GLAD_RS17860.
- 2-Succinyl-6-hydroxy-2,4-cyclohexadiene-1-carboxylate => H2O + o-Succinylbenzoate in the cytoplasm. O-succinylbenzoate-CoA synthase (EC 4.2.1.-), encoded by GLAD_RS17870.
- ATP + CoA + o-Succinylbenzoate => AMP + Diphosphate + O-Succinylbenzoyl-CoA in the cytoplasm. o-succinylbenzoate-CoA ligase (EC 6.2.1.26), encoded by GLAD_RS17875.
- H+ + O-Succinylbenzoyl-CoA => 1,4-Dihydroxy-2-naphthoyl-CoA + H2O in the cytoplasm. 1,4-dihydroxy-2-naphthoyl-CoA synthase, encoded by GLAD_RS17865.
- O-Succinylbenzoyl-CoA => CoA + 1,4-Dihydroxy-2-naphthoate in the cytoplasm. naphthoate synthase (EC 4.1.3.36), encoded by GLAD_RS17865.
- 1,4-Dihydroxy-2-naphthoate + H+ + all-trans-Octaprenyl diphosphate => 2-Demethylmenaquinol 8 + CO2 + Diphosphate in the cytoplasm. 1,4-dihydroxy-2-naphthoate octaprenyltransferase (EC 2.5.1.74), no gene assigned.
- 2-Demethylmenaquinol 8 + S-Adenosyl-L-methionine => S-Adenosyl-L-homocysteine + H+ + Menaquinol 8 in the cytoplasm. S-adenosylmethione:2-demthylmenaquinole methyltransferase (menaquinone 8) (EC 2.1.1.163), no gene assigned.